# External stimuli response > light > red/far red light > phytochrome photoreceptor (PHY)

Organism: Erigeron canadensis
Source: MapMan bin assignment (PLAZA 5.0)

Genes assigned to this bin (5):
- ECA248G1718
- ECA236G1396
- ECA236G2004
- ECA236G4006
- ECA233G1443

Identifier: 26.1.1.1
Parent bin: External stimuli response > light > red/far red light
